One subsystem of EMBL GEMs Nitrococcus mobilis Nb 231, a genome-scale metabolic model of Nitrococcus mobilis Nb 231: 29 reactions and 25 genes.
The model file names no subsystems; reactions are grouped by the subsystem or pathway that their identifiers have in BiGG, VMH, KEGG or MetaCyc, so a group may be only a fragment of its pathway.

1. Chloride transport out via proton antiport (2:1) (periplasm)
   H+ [cytosol] + 2 Chloride [periplasm] => 2 Chloride [cytosol] + H+ [periplasm]

2. FMNH2-dependent monooxygenase (methanesulfonate), EC 1.14.14.5
   Reduced FMN + Methanesulfonate + O2 => Formaldehyde + FMN + H+ + H2O + Sulfite  (cytosol)

3. Fe-enterobactin transport via ABC system (periplasm), EC 3.6.3.34
   ATP [cytosol] + H2O [cytosol] + Fe-enterobactin [periplasm] => ADP [cytosol] + Fe-enterobactin [cytosol] + H+ [cytosol] + Phosphate [cytosol]

4. Fe-enterobactin reduction (Fe(III)-unloading)
   2 Fe-enterobactin + Reduced riboflavin => 2 Enterochelin + 2 Fe2+ + 2 H+ + Riboflavin  (cytosol)

5. Iron (Fe+2) transport out via proton antiport (periplasm)
   Fe2+ [cytosol] + H+ [periplasm] => H+ [cytosol] + Fe2+ [periplasm]
   Genes: WP_004998651.1

6. Iron (II) transport via ABC system (periplasm)
   ATP [cytosol] + H2O [cytosol] + Fe2+ [periplasm] => ADP [cytosol] + Fe2+ [cytosol] + H+ [cytosol] + Phosphate [cytosol]
   Genes: WP_004999048.1

7. Enterochelin transport (secretion periplasm)
   Enterochelin [periplasm] + H+ [periplasm] => H+ [cytosol] + Enterochelin [extracellular space]
   Genes: WP_004998844.1 or WP_084766335.1

8. Magnesium (+2) transport in via diffusion
   Magnesium [periplasm] => Magnesium [cytosol]
   Genes: WP_005000023.1

9. Magnesium (Mg+2) ABC transporter (ubtake, periplasm), EC 3.6.3.2
   ATP [cytosol] + H2O [cytosol] + Magnesium [periplasm] => ADP [cytosol] + H+ [cytosol] + Magnesium [cytosol] + Phosphate [cytosol]
   Genes: WP_005003147.1

10. Manganese (Mn+2) transport out via proton antiport (periplasm)
   Mn2+ [cytosol] + H+ [periplasm] => H+ [cytosol] + Mn2+ [periplasm]
   Genes: WP_004998651.1 or WP_005000078.1 or WP_005004824.1

11. Molybdate transport via ABC system (periplasm), EC 3.6.3.29
   ATP [cytosol] + H2O [cytosol] + Molybdate [periplasm] => ADP [cytosol] + H+ [cytosol] + Molybdate [cytosol] + Phosphate [cytosol]

12. Sodium proton antiporter (H:NA is 1.5) (periplasm)
   2 Sodium [cytosol] + 3 H+ [periplasm] => 3 H+ [cytosol] + 2 Sodium [periplasm]
   Genes: WP_005001061.1

13. Sodium proton antiporter (H:NA is 2) (periplasm)
   Sodium [cytosol] + 2 H+ [periplasm] => 2 H+ [cytosol] + Sodium [periplasm]
   Genes: WP_005001998.1

14. Sodium transport out via proton antiport (cytoplasm to periplasm)
   Sodium [cytosol] + H+ [periplasm] => H+ [cytosol] + Sodium [periplasm]
   Genes: WP_004999205.1 or WP_004999633.1 or WP_005000869.1

15. Ammonia reversible transport (periplasm)
   Ammonium [periplasm] <=> Ammonium [cytosol]
   Genes: WP_040662083.1 (can also be spontaneous)

16. Phosphate transport via ABC system (uptake, periplasm), EC 3.6.3.27
   ATP [cytosol] + H2O [cytosol] + Phosphate [periplasm] => ADP [cytosol] + H+ [cytosol] + 2 Phosphate [cytosol]
   Genes: WP_004998844.1 and WP_004998846.1 and WP_004998848.1 and WP_004998851.1

17. Sulfate transport in via proton symport (periplasm to cytoplasm)
   H+ [periplasm] + Sulfate [periplasm] => H+ [cytosol] + Sulfate [cytosol]
   Genes: WP_004998730.1

18. Cadmium (Cd+2) transport out via proton antiport (periplasm)
   Cadmium [cytosol] + H+ [periplasm] => H+ [cytosol] + Cadmium [periplasm]
   Genes: WP_004998651.1 or WP_005000078.1 or WP_005004824.1

19. Cadmium (+2) transport in via permease (no H+)
   Cadmium [periplasm] => Cadmium [cytosol]

20. Cobalt (Co+2) transport out via proton antiport (periplasm)
   Co2+ [cytosol] + H+ [periplasm] => H+ [cytosol] + Co2+ [periplasm]
   Genes: WP_004998651.1 or WP_005000078.1 or WP_005004824.1

21. Cobalt transport in via permease (no H+)
   Co2+ [periplasm] => Co2+ [cytosol]
   Genes: WP_005000023.1

22. Copper (Cu+2) ABC transporter (periplasm), EC 3.6.3.4
   ATP [cytosol] + Cu2+ [cytosol] + H2O [cytosol] => ADP [cytosol] + H+ [cytosol] + Phosphate [cytosol] + Cu2+ [periplasm]
   Genes: WP_084766283.1

23. Copper transport in via permease (no H+)
   Cu2+ [periplasm] => Cu2+ [cytosol]

24. Potassium transport in via proton symport (periplasm)
   H+ [periplasm] + Potassium [periplasm] => H+ [cytosol] + Potassium [cytosol]
   Genes: WP_005002686.1 or (WP_005002685.1 and WP_005002686.1)

25. Potassium transport out via proton antiport (periplasm)
   Potassium [cytosol] + H+ [periplasm] => H+ [cytosol] + Potassium [periplasm]
   Genes: WP_004999205.1 or WP_005002052.1

26. Nickle (Ni+2) transport out via proton antiport (periplasm)
   Nickel [cytosol] + H+ [periplasm] => H+ [cytosol] + Nickel [periplasm]
   Genes: WP_004998651.1 or WP_005000078.1 or WP_005004824.1

27. Nickel (+2) transport in via permease (no H+)
   Nickel [periplasm] => Nickel [cytosol]
   Genes: WP_005000023.1

28. Zinc (Zn+2) transport out via proton antiport (periplasm)
   Zinc [cytosol] + H+ [periplasm] => H+ [cytosol] + Zinc [periplasm]
   Genes: WP_004998651.1 or WP_005000078.1 or WP_005004824.1

29. Zinc (Zn+2) transport via ABC system (periplasm), EC 3.6.3.5
   ATP [cytosol] + H2O [cytosol] + Zinc [periplasm] => ADP [cytosol] + H+ [cytosol] + Phosphate [cytosol] + Zinc [cytosol]
   Genes: WP_005000181.1 and WP_005000183.1 and WP_040663177.1

Subsystem: Inorganic Ion Transport and Metabolism